Fatty acid degradation - Candidatus Niyogiibacteriota bacterium NC_groundwater_707_Ag_S-0.2um_45_26
KEGG pathway nbn00071
Organism: Candidatus Niyogiibacteriota bacterium NC_groundwater_707_Ag_S-0.2um_45_26 (Prokaryotes > Bacteria > Bacteria incertae sedis > Bacteria candidate phyla)
Projected from a reference pathway through KEGG orthologs, so not all of it need apply to this organism.
Only part of this genome's gene assignments is listed here.
Class: Metabolism > Lipid metabolism

Reactions
* trans-Hexadec-2-enoyl-CoA <=> (S)-3-Hydroxyhexadecanoyl-CoA. (S)-3-Hydroxyhexadecanoyl-CoA <=> trans-Hexadec-2-enoyl-CoA + H2O (R04738, EC 4.2.1.17). Catalysed by enoyl-CoA hydratase: HYY55_00640.
* trans-Tetradec-2-enoyl-CoA <=> (S)-3-Hydroxytetradecanoyl-CoA. (S)-3-Hydroxytetradecanoyl-CoA <=> trans-Tetradec-2-enoyl-CoA + H2O (R04740, EC 4.2.1.17). Catalysed by enoyl-CoA hydratase: HYY55_00640.
* 2-trans-Dodecenoyl-CoA <=> (S)-3-Hydroxydodecanoyl-CoA. (S)-3-Hydroxydodecanoyl-CoA <=> 2-trans-Dodecenoyl-CoA + H2O (R04170, EC 4.2.1.17). Catalysed by enoyl-CoA hydratase: HYY55_00640.
* trans-Dec-2-enoyl-CoA <=> (S)-Hydroxydecanoyl-CoA. (S)-Hydroxydecanoyl-CoA <=> trans-Dec-2-enoyl-CoA + H2O (R04744, EC 4.2.1.17). Catalysed by enoyl-CoA hydratase: HYY55_00640.
* trans-Oct-2-enoyl-CoA <=> (S)-3-Hydroxyoctanoyl-CoA. (S)-3-Hydroxyoctanoyl-CoA <=> trans-Oct-2-enoyl-CoA + H2O (R04746, EC 4.2.1.17). Catalysed by enoyl-CoA hydratase: HYY55_00640.
* Crotonoyl-CoA <=> (S)-3-Hydroxybutanoyl-CoA. (S)-3-Hydroxybutanoyl-CoA <=> Crotonoyl-CoA + H2O (R03026, EC 4.2.1.17). Catalysed by enoyl-CoA hydratase: HYY55_00640.
